EMBL GEMs Desulfovibrio africanus str Walvis Bay: Fatty Acid Metabolism
Organism: Desulfovibrio africanus str Walvis Bay
3 reactions.
The model file names no subsystems; reactions are grouped by the subsystem or pathway that their identifiers have in BiGG, VMH, KEGG or MetaCyc, so a group may be only a fragment of its pathway.

1. PLIPA1E160, EC 3.1.1.32
   H2O + Phosphatidylethanolamine (dihexadecanoyl, n-C16:0) => 2-Acyl-sn-glycero-3-phosphoethanolamine (n-C16:0) + H+ + Hexadecanoate (n-C16:0)  (cytosol)

2. PLIPA1E180, EC 3.1.1.32
   H2O + Phosphatidylethanolamine (dioctadecanoyl, n-C18:0) => 2-Acyl-sn-glycero-3-phosphoethanolamine (n-C18:0) + H+ + Octadecanoate (n-C18:0)  (cytosol)

3. Fatty acid oxidation (octadecanoate)
   ATP + 9 CoA + 8 FAD + 8 H2O + 8 NAD+ + Octadecanoate (n-C18:0) => 9 Acetyl-CoA + AMP + 8 FADH2 + 8 H+ + 8 NADH + Diphosphate  (cytosol)